Energy Metabolism in Peptoclostridium acidaminophilum DSM 3953
Subsystem of EMBL GEMs Peptoclostridium acidaminophilum DSM 3953, a genome-scale metabolic model of Peptoclostridium acidaminophilum DSM 3953. It holds 7 reactions and 16 genes.
The model file names no subsystems; reactions are grouped by the subsystem or pathway that their identifiers have in BiGG, VMH, KEGG or MetaCyc, so a group may be only a fragment of its pathway.

1. Quinon:iron(III) oxidoreductase
   2 Fe3+ [extracellular space] + Ubiquinol [cytosol] -> 2 Fe2+ [extracellular space] + 2 H+ [extracellular space] + Ubiquinone [cytosol]

2. NADH dehydrogenase
   3 H+ [cytosol] + NADH [cytosol] + Ubiquinone [cytosol] -> NAD+ [cytosol] + 2 H+ [extracellular space] + Ubiquinol [cytosol]
   Genes: WP_025434770.1 or WP_025434771.1 or WP_025434774.1 or WP_025436285.1 or WP_025436646.1

3. Ferredoxin NADH linked hydrogenase
   3 H+ + NADH + Ferredoxin (reduced form 4:2) -> 2 H2 + NAD+ + Ferredoxin (oxidized form 4:2)  (cytosol)
   Genes: (WP_025435164.1 and WP_025435165.1 and WP_025435166.1) or (WP_025436256.1 and WP_025436361.1 and WP_025436646.1)

4. Ferredoxin NADPH linked hydrogenase
   2 H2 + NADP+ + Ferredoxin (oxidized form 4:2) <-> 3 H+ + NADPH + Ferredoxin (reduced form 4:2)  (cytosol)
   Genes: WP_025435164.1 and WP_025435165.1 and WP_025435166.1

5. NAD:FAD oxidoreductase
   FADH2 + 2 NAD+ + Ferredoxin (reduced form 4:2) <-> FAD + 2 NADH + Ferredoxin (oxidized form 4:2)  (cytosol)
   Genes: WP_025435148.1 and WP_025435149.1

6. Rubredoxin oxidoreductase
   NADH + 2 Rubredoxin oxidized -> H+ + NAD+ + 2 Rubredoxin reduced  (cytosol)
   Genes: (WP_025435939.1 and WP_025437095.1) or (WP_025435939.1 and WP_070810847.1)

7. Rubredoxin oxygen reductase
   4 H+ + O2 + 4 Rubredoxin reduced -> 2 H2O + 4 Rubredoxin oxidized  (cytosol)
   Genes: (WP_025434620.1 and WP_025437095.1) or (WP_025434620.1 and WP_070810847.1)

Genes: WP_025435164.1, WP_025435165.1, WP_025435166.1, WP_025436256.1, WP_025436361.1, WP_025436646.1, WP_025435148.1, WP_025435149.1, WP_025434770.1, WP_025434771.1, WP_025434774.1, WP_025436285.1, WP_025435939.1, WP_025437095.1, WP_070810847.1, WP_025434620.1